Bacteriochlorophyll biosynthesis in Altererythrobacter ishigakiensis

Class: Porphyrin-containing compound metabolism. Proteins placed by automatic annotation (unreviewed entries).

Member: magnesium chelatase (EC 6.6.1.1). Genes: JN10_2282 (A0A562UME0)
  protoporphyrin IX + Mg(2+) + ATP + H2O = Mg-protoporphyrin IX + ADP + phosphate + 3 H(+) [RHEA:13961]
Member: chlorophyllide a reductase (EC 1.3.7.15). Genes: JN10_2292 (A0A562UMB4)
  bacteriochlorophyllide a + 2 oxidized [2Fe-2S]-[ferredoxin] + ADP + phosphate = 3-acetyl-3-devinylchlorophyllide a + 2 reduced [2Fe-2S]-[ferredoxin] + ATP + H2O + H(+) [RHEA:48944]
  3-deacetyl-3-vinylbacteriochlorophyllide a + 2 oxidized [2Fe-2S]-[ferredoxin] + ADP + phosphate = chlorophyllide a + 2 reduced [2Fe-2S]-[ferredoxin] + ATP + H2O + H(+) [RHEA:37051]
  3-deacetyl-3-(1-hydroxyethyl)bacteriochlorophyllide a + 2 oxidized [2Fe-2S]-[ferredoxin] + ADP + phosphate = 3-devinyl-3-(1-hydroxyethyl)chlorophyllide a + 2 reduced [2Fe-2S]-[ferredoxin] + ATP + H2O + H(+) [RHEA:48948]
Other members. Genes: JN10_2291 (A0A562UMA2)
